GRIN2D: predicted functional interactions
Reactome functional interaction network. Organism: Homo sapiens.

- GRIN2D has a predicted functional interaction (classifier score) with GRIA3 (0.93).